A KEGG organism pathway
Organism: Thiobacillus denitrificans (Prokaryotes > Bacteria > Betaproteobacteria > Thiobacillus)
Derived from the reference map by orthology, which does not show that the pathway is active here.

## Reaction sequence 1
1. L-Glutamate => L-Glutamyl-tRNA(Glu). tRNA(Glu) + L-Glutamate + ATP <=> L-Glutamyl-tRNA(Glu) + Diphosphate + AMP (R05578, EC 6.1.1.17). Catalysed by glutamyl-tRNA synthetase: Tbd_1734.
2. L-Glutamyl-tRNA(Glu) => (S)-4-Amino-5-oxopentanoate. L-Glutamyl-tRNA(Glu) + NADPH + H+ <=> (S)-4-Amino-5-oxopentanoate + tRNA(Glu) + NADP+ (R04109, EC 1.2.1.70). Catalysed by glutamyl-tRNA reductase: Tbd_2492.
3. (S)-4-Amino-5-oxopentanoate => 5-Aminolevulinate. 5-Aminolevulinate <=> (S)-4-Amino-5-oxopentanoate (R02272, EC 5.4.3.8). Catalysed by glutamate-1-semialdehyde 2,1-aminomutase: Tbd_2557.
4. 5-Aminolevulinate => Porphobilinogen. 2 5-Aminolevulinate <=> Porphobilinogen + 2 H2O (R00036, EC 4.2.1.24). Catalysed by porphobilinogen synthase: Tbd_0189.
5. Porphobilinogen => Hydroxymethylbilane. 4 Porphobilinogen + H2O <=> Hydroxymethylbilane + 4 Ammonia (R00084, EC 2.5.1.61). Catalysed by hydroxymethylbilane synthase: Tbd_2568.
6. Hydroxymethylbilane => Uroporphyrinogen III. Hydroxymethylbilane <=> Uroporphyrinogen III + H2O (R03165, EC 4.2.1.75). Catalysed by uroporphyrinogen-III synthase: Tbd_2567.
7. Uroporphyrinogen III => Coproporphyrinogen III. Uroporphyrinogen III <=> Coproporphyrinogen III + 4 CO2 (R03197, EC 4.1.1.37). Catalysed by uroporphyrinogen decarboxylase: Tbd_2779.
8. Coproporphyrinogen III => Protoporphyrinogen IX. Coproporphyrinogen III + Oxygen <=> Protoporphyrinogen IX + 2 CO2 + 2 H2O (R03220, EC 1.3.3.3). Catalysed by coproporphyrinogen III oxidase: Tbd_2461. Alternatively: Coproporphyrinogen III + 2 S-Adenosyl-L-methionine <=> Protoporphyrinogen IX + 2 CO2 + 2 L-Methionine + 2 5'-Deoxyadenosine (R06895, EC 1.3.98.3). Catalysed by oxygen-independent coproporphyrinogen III oxidase: Tbd_0635.
9. Protoporphyrinogen IX => Protoporphyrin. Protoporphyrinogen IX + 3 Acceptor <=> Protoporphyrin + 3 Reduced acceptor (R12605, EC 1.3.99.-). Catalysed by protoporphyrinogen IX oxidase: Tbd_2425.
10. Protoporphyrin => Heme. Protoporphyrin + Fe2+ <=> Heme + 2 H+ (R00310, EC 4.98.1.1). Catalysed by protoporphyrin/coproporphyrin ferrochelatase: Tbd_2033.

## Reaction sequence 2
1. Cob(II)yrinate a,c diamide => Adenosyl cobyrinate a,c diamide. 2 ATP + 2 Cob(II)yrinate a,c diamide + [Reduced NADPH---hemoprotein reductase] <=> 2 Triphosphate + 2 Adenosyl cobyrinate a,c diamide + [Oxidized NADPH---hemoprotein reductase] (R12184, EC 2.5.1.17). Catalysed by cob(I)alamin adenosyltransferase: Tbd_2718.
2. Adenosyl cobyrinate a,c diamide => Adenosyl cobyrinate hexaamide. Adenosyl cobyrinate a,c diamide + 4 L-Glutamine + 4 ATP + 4 H2O <=> Adenosyl cobyrinate hexaamide + 4 L-Glutamate + 4 Orthophosphate + 4 ADP (R05225, EC 6.3.5.10). Catalysed by adenosylcobyric acid synthase: Tbd_2714.
3. Adenosyl cobyrinate hexaamide => Adenosyl cobinamide. ATP + Adenosyl cobyrinate hexaamide + (R)-1-Aminopropan-2-ol <=> ADP + Orthophosphate + Adenosyl cobinamide (R07302, EC 6.3.1.10). Catalysed by cobalamin biosynthesis protein CobC: Tbd_2715; adenosylcobinamide-phosphate synthase: Tbd_1044, Tbd_2716.
4. Adenosyl cobinamide => Adenosyl cobinamide phosphate. Adenosyl cobinamide + ATP <=> Adenosyl cobinamide phosphate + ADP (R05221, EC 2.7.1.156). Catalysed by adenosylcobinamide kinase / adenosylcobinamide-phosphate guanylyltransferase: Tbd_2713. Alternatively: Adenosyl cobinamide + GTP <=> Adenosyl cobinamide phosphate + GDP (R06558, EC 2.7.1.156). Catalysed by adenosylcobinamide kinase / adenosylcobinamide-phosphate guanylyltransferase: Tbd_2713.
  Alternative to steps 3-4: Adenosyl cobyrinate hexaamide => Adenosyl cobinamide phosphate. Adenosyl cobyrinate hexaamide + D-1-Aminopropan-2-ol O-phosphate + ATP <=> Adenosyl cobinamide phosphate + ADP + Orthophosphate (R06529, EC 6.3.1.10). Catalysed by cobalamin biosynthesis protein CobC: Tbd_2715; adenosylcobinamide-phosphate synthase: Tbd_1044, Tbd_2716.
5. Adenosyl cobinamide phosphate => Adenosine-GDP-cobinamide. Adenosyl cobinamide phosphate + GTP <=> Adenosine-GDP-cobinamide + Diphosphate (R05222, EC 2.7.7.62). Catalysed by adenosylcobinamide kinase / adenosylcobinamide-phosphate guanylyltransferase: Tbd_2713.
6. New starting compound: Dimethylbenzimidazole => N1-(5-Phospho-alpha-D-ribosyl)-5,6-dimethylbenzimidazole. Nicotinate D-ribonucleotide + Dimethylbenzimidazole <=> Nicotinate + N1-(5-Phospho-alpha-D-ribosyl)-5,6-dimethylbenzimidazole + H+ (R04148, EC 2.4.2.21). Catalysed by nicotinate-nucleotide--dimethylbenzimidazole phosphoribosyltransferase: Tbd_2712.
7. N1-(5-Phospho-alpha-D-ribosyl)-5,6-dimethylbenzimidazole => alpha-Ribazole. N1-(5-Phospho-alpha-D-ribosyl)-5,6-dimethylbenzimidazole + H2O <=> alpha-Ribazole + Orthophosphate (R04594, EC 3.1.3.73). Catalysed by alpha-ribazole phosphatase: Tbd_1121, Tbd_2711.
8. Adenosine-GDP-cobinamide + alpha-Ribazole => Cobamide coenzyme. Cobamide coenzyme + GMP <=> Adenosine-GDP-cobinamide + alpha-Ribazole (R05223, EC 2.7.8.26). Catalysed by adenosylcobinamide-GDP ribazoletransferase: Tbd_2710.

## Reaction sequence 3
1. L-Glutamyl-tRNA(Glu) => (S)-4-Amino-5-oxopentanoate. Reaction R04109 (Tbd_2492), as in step 2 of reaction sequence 1.
2. (S)-4-Amino-5-oxopentanoate => 5-Aminolevulinate. Reaction R02272 (Tbd_2557), as in step 3 of reaction sequence 1.
3. 5-Aminolevulinate => Porphobilinogen. Reaction R00036 (Tbd_0189), as in step 4 of reaction sequence 1.
4. Porphobilinogen => Hydroxymethylbilane. Reaction R00084 (Tbd_2568), as in step 5 of reaction sequence 1.
5. Hydroxymethylbilane => Uroporphyrinogen III. Reaction R03165 (Tbd_2567), as in step 6 of reaction sequence 1.
6. Uroporphyrinogen III => Precorrin 2. 2 S-Adenosyl-L-methionine + Uroporphyrinogen III <=> 2 S-Adenosyl-L-homocysteine + Precorrin 2 (R03194, EC 2.1.1.107). Catalysed by uroporphyrin-III C-methyltransferase / precorrin-2 dehydrogenase / sirohydrochlorin ferrochelatase: Tbd_2471; uroporphyrin-III C-methyltransferase: Tbd_2566.
7. Precorrin 2 => Sirohydrochlorin. Precorrin 2 + NAD+ <=> Sirohydrochlorin + NADH + H+ (R03947, EC 1.3.1.76). Catalysed by uroporphyrin-III C-methyltransferase / precorrin-2 dehydrogenase / sirohydrochlorin ferrochelatase: Tbd_2471.
8. Sirohydrochlorin => Siroheme. Siroheme + 2 H+ <=> Fe2+ + Sirohydrochlorin (R02864, EC 4.99.1.4). Catalysed by uroporphyrin-III C-methyltransferase / precorrin-2 dehydrogenase / sirohydrochlorin ferrochelatase: Tbd_2471.

## Further reactions
  Cobyrinate => Cob(II)yrinate a,c diamide. Cobyrinate + 2 L-Glutamine + 2 ATP + 2 H2O <=> Cob(II)yrinate a,c diamide + 2 L-Glutamate + 2 ADP + 2 Orthophosphate (R05815, EC 6.3.5.11). Catalysed by cobyrinic acid a,c-diamide synthase: Tbd_2473.
  Hydrogenobyrinate => Hydrogenobyrinate a,c diamide. Hydrogenobyrinate + 2 L-Glutamine + 2 ATP + 2 H2O <=> Hydrogenobyrinate a,c diamide + 2 Orthophosphate + 2 L-Glutamate + 2 ADP (R05224, EC 6.3.5.9). Catalysed by cobyrinic acid a,c-diamide synthase: Tbd_2473.
  Coproporphyrin III => Fe-coproporphyrin III. Fe-coproporphyrin III + 2 H+ <=> Coproporphyrin III + Fe2+ (R11329, EC 4.99.1.9). Catalysed by protoporphyrin/coproporphyrin ferrochelatase: Tbd_2033.
  Siroheme => 12,18-Didecarboxysiroheme. Siroheme <=> 12,18-Didecarboxysiroheme + 2 CO2 (R12000, EC 4.1.1.111). Catalysed by siroheme decarboxylase: Tbd_0072, Tbd_0073, Tbd_0074.
  Cob(I)yrinate a,c diamide => Adenosyl cobyrinate a,c diamide. Cob(I)yrinate a,c diamide + ATP <=> Adenosyl cobyrinate a,c diamide + Triphosphate (R05220, EC 2.5.1.17). Catalysed by cob(I)alamin adenosyltransferase: Tbd_2718.
  Uroporphyrinogen I => Coproporphyrinogen I. Uroporphyrinogen I <=> Coproporphyrinogen I + 4 CO2 (R04972, EC 4.1.1.37). Catalysed by uroporphyrinogen decarboxylase: Tbd_2779.
  Fe2+ => Fe3+. Oxygen + 4 Fe2+ + 4 H+ <=> 4 Fe3+ + 2 H2O (R00078, EC 1.16.3.1). Catalysed by bacterioferritin: Tbd_0704, Tbd_2233, Tbd_2643.
  Heme => Heme O. Heme + H2O + trans,trans-Farnesyl diphosphate <=> Heme O + Diphosphate (R07411, EC 2.5.1.141). Catalysed by heme o synthase: Tbd_0335.
  Heme O => Heme A. Heme O + H2O + 2 Acceptor <=> Heme A + 2 Reduced acceptor (R07412, EC 1.17.99.9). Catalysed by heme a synthase: Tbd_0334.
  Heme => Biliverdin-IX-delta + Fe2+. Heme + 3 Reduced acceptor + 3 Oxygen <=> Biliverdin-IX-delta + CO + Fe2+ + 3 Acceptor + 3 H2O (R11816, EC 1.14.99.58). Catalysed by heme oxygenase (biliverdin-IX-beta and delta-forming): Tbd_0688.
  Heme => Biliverdin-IX-beta + Fe2+. Heme + 3 Reduced acceptor + 3 Oxygen <=> Biliverdin-IX-beta + CO + Fe2+ + 3 Acceptor + 3 H2O (R11817, EC 1.14.99.58). Catalysed by heme oxygenase (biliverdin-IX-beta and delta-forming): Tbd_0688.
  Dihydro-heme d1 => Heme d1. Dihydro-heme d1 + Acceptor <=> Heme d1 + Reduced acceptor (R12698). Catalysed by dihydro-heme d1 dehydrogenase: Tbd_0070.
  Cob(I)alamin => Cobamide coenzyme. ATP + Cob(I)alamin <=> Triphosphate + Cobamide coenzyme (R01492, EC 2.5.1.17). Catalysed by cob(I)alamin adenosyltransferase: Tbd_2718.
  Cobinamide => Adenosyl cobinamide. ATP + Cobinamide <=> Triphosphate + Adenosyl cobinamide (R07268, EC 2.5.1.17). Catalysed by cob(I)alamin adenosyltransferase: Tbd_2718.

Name of this pathway: Porphyrin metabolism - Thiobacillus denitrificans
KEGG pathway tbd00860
Class: Metabolism > Metabolism of cofactors and vitamins

## Modules complete in this genome
  Heme biosynthesis, plants and bacteria, glutamate => heme (M00121)
  Cobalamin biosynthesis, cobyrinate a,c-diamide => cobalamin (M00122)
  Siroheme biosynthesis, glutamyl-tRNA => siroheme (M00846)
